Organism: Oryza rufipogon
Source: PlantRegMap (part 4 of 5)
Method: promoter scan with the factor's binding motif, no further support

Genes with the motif in their promoter, continued:
EPlORUG00000002860, ORUFI03G25070, ORUFI12G14480, ORUFI06G14920, ORUFI05G02400, ORUFI12G03470, ORUFI07G21630, ORUFI09G17690, ORUFI06G11730, ORUFI07G16200, ORUFI11G24150, ORUFI06G15110, EPlORUG00000000108, ORUFI04G15730, ORUFI03G07500, ORUFI07G12940, ORUFI01G11470, ORUFI07G07600, ORUFI01G11990, ORUFI08G03810, ORUFI09G03670, EPlORUG00000003170, ORUFI10G08980, ORUFI03G40990, ORUFI04G17830,
ORUFI07G23350, ORUFI12G12630, ORUFI03G32390, ORUFI07G02020, ORUFI12G00320, ORUFI03G09600, ORUFI10G02410, ORUFI03G19920, ORUFI04G03210, ORUFI02G22960, ORUFI05G27050, ORUFI08G10110, ORUFI08G20190, ORUFI02G39530, ORUFI01G37800, ORUFI02G25660, ORUFI07G21520, ORUFI02G17390, ORUFI11G17620, ORUFI09G17000, ORUFI01G47550, ORUFI12G17760, ORUFI04G29950, ORUFI01G45810, ORUFI11G21630,
ORUFI06G19010, ORUFI08G19900, ORUFI10G15670, ORUFI04G30390, ORUFI04G27750, ORUFI10G17350, ORUFI03G34470, ORUFI11G14670, ORUFI08G08530, ORUFI01G12680, ORUFI06G24250, ORUFI03G06170, ORUFI05G18730, ORUFI03G41420, ORUFI01G45520, ORUFI10G08730, ORUFI04G29460, ORUFI02G17980, ORUFI02G10340, ORUFI12G10890, ORUFI11G04430, ORUFI08G23870, ORUFI04G17130, ORUFI04G04880, ORUFI07G03920,
ORUFI05G28130, ORUFI06G13000, ORUFI10G15100, ORUFI05G23710, ORUFI10G11750, ORUFI07G15480, ORUFI12G07680, ORUFI05G16620, ORUFI02G35390, ORUFI08G02490, ORUFI11G17110, ORUFI04G27610, ORUFI02G10410, ORUFI08G06600, ORUFI03G22460, ORUFI11G03040, ORUFI07G02320, ORUFI07G09840, ORUFI06G13260, ORUFI11G04370, ORUFI06G24890, ORUFI05G13500, ORUFI12G19160, ORUFI07G27790, ORUFI02G10330,
ORUFI04G08740, ORUFI07G17330, ORUFI01G17380, ORUFI05G01690, ORUFI05G13950, ORUFI06G21730, ORUFI03G06560, ORUFI06G09470, ORUFI01G09710, ORUFI05G13900, ORUFI06G10290, ORUFI09G16240, ORUFI04G10060, ORUFI09G08930, ORUFI05G11550, ORUFI06G19460, ORUFI09G07360, ORUFI01G01840, ORUFI04G08770, ORUFI06G21310, ORUFI12G19940, ORUFI05G06380, ORUFI01G05460, ORUFI02G07230, ORUFI10G14870,
ORUFI02G12870, ORUFI01G40090, ORUFI02G26570, ORUFI12G17940, ORUFI11G24850, ORUFI08G23590, ORUFI07G25480, ORUFI05G06500, ORUFI07G06240, ORUFI05G05810, ORUFI09G19530, ORUFI02G08660, ORUFI05G01010, ORUFI10G17000, ORUFI10G16470, ORUFI01G44790, ORUFI05G05570, ORUFI07G09460, ORUFI01G05680, ORUFI01G47870, ORUFI07G23600, ORUFI04G03390, ORUFI01G08940, ORUFI04G17150, ORUFI06G19000,
ORUFI02G32740, ORUFI04G17350, ORUFI02G19640, ORUFI04G07550, ORUFI11G20120, ORUFI11G05970, ORUFI05G16140, ORUFI06G25170, ORUFI10G16990, ORUFI10G20660, ORUFI06G12410, ORUFI09G08810, ORUFI05G04070, ORUFI05G13140, ORUFI03G25590, ORUFI12G03130, ORUFI08G09120, ORUFI01G48370, ORUFI07G15080, ORUFI06G13750, ORUFI12G02870, ORUFI12G14670, ORUFI06G20040, ORUFI10G11270, ORUFI06G26070,
ORUFI11G04700, ORUFI05G11660, ORUFI07G00260, ORUFI03G21400, ORUFI05G12490, ORUFI12G01700, ORUFI04G23590, ORUFI10G12680, ORUFI09G12720, ORUFI08G15810, ORUFI01G32120, ORUFI05G16050, ORUFI04G08940, ORUFI05G21100, ORUFI10G11550, ORUFI06G07560, ORUFI06G00680, ORUFI11G01530, ORUFI06G16850, ORUFI12G20630, ORUFI03G42490, ORUFI08G11270, ORUFI03G11180, ORUFI01G09930, ORUFI01G04040,
ORUFI06G04000, ORUFI01G05040, ORUFI03G28920, ORUFI05G19640, ORUFI06G23960, ORUFI03G20660, ORUFI01G39000, ORUFI01G10860, ORUFI12G17920, ORUFI07G00280, ORUFI02G37010, ORUFI03G02800, ORUFI02G14980, ORUFI04G18890, ORUFI06G13880, ORUFI02G27470, ORUFI05G17360, ORUFI06G28960, ORUFI11G17240, ORUFI06G27680, ORUFI01G10960, ORUFI09G21200, ORUFI11G07350, ORUFI10G06450, ORUFI02G23420,
ORUFI08G00130, ORUFI11G01550, ORUFI02G31490, ORUFI01G07010, ORUFI01G43150, ORUFI11G23340, ORUFI02G27410, ORUFI01G45560, ORUFI03G36420, ORUFI01G48760, ORUFI03G35990, ORUFI06G28220, ORUFI06G29350, ORUFI02G24550, ORUFI05G07490, ORUFI04G08120, ORUFI12G07470, ORUFI05G28620, ORUFI03G41650, ORUFI01G08150, ORUFI03G04880, ORUFI12G19260, ORUFI09G10480, ORUFI01G20700, ORUFI04G06740,
ORUFI11G18710, ORUFI10G02420, ORUFI06G19640, ORUFI04G13560, ORUFI02G03150, ORUFI12G22270, ORUFI11G17590, ORUFI05G08210, ORUFI04G15460, ORUFI12G19290, ORUFI01G38600, ORUFI01G02750, ORUFI04G31020, ORUFI09G16830, ORUFI06G03990, ORUFI02G12680, ORUFI02G33860, ORUFI02G23660, ORUFI03G18340, EPlORUG00000000721, ORUFI03G28520, ORUFI02G15460, ORUFI09G16680, ORUFI02G05540, ORUFI02G27500,
ORUFI01G46550, ORUFI09G17590, ORUFI06G21850, ORUFI04G16730, ORUFI02G07210, ORUFI06G16650, ORUFI10G15970, ORUFI11G04760, ORUFI02G00070, ORUFI07G06450, ORUFI11G25360, ORUFI12G20020, ORUFI04G19270, ORUFI06G27710, ORUFI09G09530, ORUFI11G00070, ORUFI08G07590, ORUFI03G14280, ORUFI05G03100, ORUFI02G38720, ORUFI08G19370, ORUFI11G18470, ORUFI04G20460, ORUFI01G29650, ORUFI07G05950,
ORUFI06G03400, ORUFI05G21800, ORUFI07G07890, ORUFI04G07030, ORUFI02G30340, ORUFI10G17120, ORUFI08G17630, ORUFI02G08530, ORUFI01G25170, ORUFI03G38910, ORUFI03G39860, ORUFI01G01850, ORUFI01G46020, ORUFI01G21940, ORUFI07G22370, ORUFI08G16670, ORUFI01G09380, ORUFI10G04900, ORUFI05G04730, ORUFI01G28210, ORUFI07G28210, ORUFI07G06400, ORUFI08G15380, ORUFI07G19000, ORUFI12G12340,
ORUFI07G20250, ORUFI07G10210, ORUFI10G15220, ORUFI04G16680, ORUFI08G25820, ORUFI02G18570, ORUFI10G10300, ORUFI05G02900, ORUFI03G38340, ORUFI04G23190, ORUFI05G06050, ORUFI10G15640, ORUFI06G16040, ORUFI08G22430, ORUFI02G17000, EPlORUG00000000455, ORUFI08G22080, ORUFI04G25110, ORUFI06G22930, ORUFI05G01210, ORUFI11G06490, ORUFI03G06950, ORUFI07G22520, ORUFI02G32270, ORUFI01G05810,
ORUFI03G20720, ORUFI08G23070, ORUFI04G05720, ORUFI03G24120, ORUFI05G22310, ORUFI07G22060, ORUFI12G03760, ORUFI01G03110, ORUFI05G24130, ORUFI05G17650, ORUFI08G11380, ORUFI10G08300, ORUFI04G18430, ORUFI05G09300, ORUFI04G25000, ORUFI05G22270, ORUFI02G20540, ORUFI11G03440, ORUFI10G06170, ORUFI06G04680, ORUFI12G17060, ORUFI02G10290, ORUFI03G33160, ORUFI02G07550, ORUFI11G04390,
ORUFI02G35480, ORUFI01G13060, ORUFI07G23830, ORUFI09G14910, ORUFI08G20360, ORUFI02G18720, ORUFI01G34240, ORUFI02G05240, ORUFI11G00010, ORUFI08G14820, ORUFI02G08070, ORUFI03G12530, ORUFI12G19880, ORUFI07G06900, ORUFI02G32820, ORUFI06G03600, ORUFI10G08510, ORUFI09G00510, ORUFI04G25870, ORUFI05G26910, ORUFI07G23380, ORUFI06G28620, ORUFI01G41900, ORUFI07G19110, ORUFI02G00880,
ORUFI01G02030, ORUFI12G19690, ORUFI07G08080, ORUFI01G02430, ORUFI01G24750, ORUFI07G24780, ORUFI01G42490, ORUFI11G02260, ORUFI06G05440, ORUFI11G24750, ORUFI08G20740, ORUFI02G39050, ORUFI06G02520, ORUFI05G24220, ORUFI12G07250, ORUFI10G16100, ORUFI12G16480, ORUFI11G10660, ORUFI09G08770, ORUFI12G21870, ORUFI02G23220, ORUFI08G09180, ORUFI03G35720, ORUFI11G04950, ORUFI06G29660,
ORUFI03G42910, ORUFI07G22310, ORUFI08G22020, ORUFI01G44660, ORUFI01G36480, ORUFI02G16500, ORUFI02G18580, ORUFI02G37540, ORUFI04G07210, ORUFI04G02300, ORUFI05G24540, ORUFI04G25160, ORUFI09G15670, ORUFI03G15140, ORUFI05G02170, ORUFI08G03540, ORUFI08G23310, ORUFI04G28070, ORUFI11G12460, ORUFI01G25530, ORUFI05G19840, ORUFI09G20470, ORUFI08G00340, ORUFI05G22200, ORUFI03G43410,
ORUFI04G12740, ORUFI11G21370, ORUFI02G27140, ORUFI12G08670, ORUFI03G22710, ORUFI01G44250, ORUFI12G21950, ORUFI12G20550, ORUFI10G07620, ORUFI12G19140, ORUFI03G40680, ORUFI04G16780, ORUFI04G11200, ORUFI04G00860, ORUFI12G14650, ORUFI03G01040, ORUFI03G29290, ORUFI11G04230, ORUFI07G04470, ORUFI03G24250, ORUFI06G09570, ORUFI06G03710, ORUFI02G05870, ORUFI02G20430, ORUFI10G11490,
ORUFI08G19960, ORUFI06G28260, ORUFI01G09940, ORUFI02G05950, ORUFI01G12120, ORUFI10G14300, ORUFI03G24740, ORUFI07G00870, ORUFI06G26180, ORUFI01G27850, ORUFI05G15640, ORUFI03G13160, ORUFI10G19780, ORUFI10G09080, ORUFI03G12970, ORUFI07G22590, ORUFI09G20360, ORUFI07G27950, ORUFI07G16850, ORUFI06G03040, ORUFI04G17040, ORUFI03G34240, ORUFI02G00370, ORUFI01G34200, ORUFI12G13680,
ORUFI06G29780, ORUFI01G37930, ORUFI01G12490, ORUFI06G01880, ORUFI01G02590, ORUFI03G08620, ORUFI11G05410, ORUFI03G32920, ORUFI08G09590, ORUFI09G21730, ORUFI03G05470, ORUFI01G00880, ORUFI09G18600, ORUFI09G11830, ORUFI07G23950, ORUFI02G31370, ORUFI01G39990, ORUFI09G19260, ORUFI12G14450, EPlORUG00000002759, ORUFI08G08070, ORUFI07G06600, ORUFI09G13410, ORUFI05G28570, ORUFI06G04160,
ORUFI01G11850, ORUFI04G11910, ORUFI09G00040, ORUFI04G09330, ORUFI01G37680, ORUFI10G16650, ORUFI10G00670, ORUFI11G24330, ORUFI06G08790, ORUFI05G17810, ORUFI02G18900, ORUFI07G13320, ORUFI07G18460, ORUFI08G09540, ORUFI05G28340, ORUFI06G25890, ORUFI08G07560, ORUFI08G22620, ORUFI03G20670, ORUFI10G02620, ORUFI04G04910, ORUFI07G13430, ORUFI04G17360, ORUFI09G15510, ORUFI06G10280,
ORUFI03G35190, ORUFI03G15170, ORUFI08G18060, ORUFI07G21440, ORUFI10G14920, ORUFI07G14320, ORUFI12G19800, ORUFI01G48170, ORUFI01G23440, ORUFI05G10040, ORUFI03G40140, ORUFI09G14030, ORUFI01G08720, ORUFI10G01220, ORUFI01G02980, ORUFI10G11070, ORUFI01G19530, ORUFI06G18070, ORUFI06G04060, ORUFI02G02130, ORUFI05G05190, ORUFI08G05940, ORUFI12G19480, ORUFI12G06280, ORUFI01G08690,
ORUFI01G05330, ORUFI04G14650, ORUFI03G37730, ORUFI10G12170, ORUFI03G39760, ORUFI01G27920, ORUFI04G13250, ORUFI11G14180, ORUFI10G16590, ORUFI06G08300, ORUFI02G20850, ORUFI06G18450, ORUFI03G39780, ORUFI06G10580, ORUFI02G05710, ORUFI08G11280, ORUFI11G08560, ORUFI10G17080, ORUFI09G01750, ORUFI05G26130, ORUFI07G24520, ORUFI07G09440, ORUFI06G03780, ORUFI04G12310, ORUFI06G04440,
ORUFI02G31140, ORUFI01G06840, ORUFI10G12900, ORUFI03G24530, ORUFI07G02400, ORUFI04G23990, ORUFI05G25330, ORUFI01G03010, ORUFI04G27130, ORUFI07G12250, ORUFI05G18710, ORUFI03G35960, ORUFI01G15260, ORUFI06G24750, ORUFI11G02400, ORUFI01G12980, ORUFI09G19100, ORUFI12G07240, ORUFI12G00680, ORUFI08G06610, ORUFI01G16630, ORUFI09G08060, ORUFI06G22160, ORUFI12G02490, ORUFI07G08400,
ORUFI07G10440, ORUFI02G14510, ORUFI01G39770, ORUFI04G29170, ORUFI06G07260, ORUFI11G12030, ORUFI04G29030, ORUFI06G23030, ORUFI09G08800, ORUFI02G18730, ORUFI12G15970, ORUFI12G17870, ORUFI02G24330, ORUFI10G13390, ORUFI12G12040, ORUFI05G05270, ORUFI10G06480, ORUFI03G27630, ORUFI06G02960, ORUFI11G08900, ORUFI10G12750, ORUFI05G03490, ORUFI04G31970, ORUFI01G06740, ORUFI03G29320,
ORUFI09G04780, ORUFI03G25690, ORUFI05G07020, ORUFI11G03900, ORUFI01G39070, ORUFI04G09450, ORUFI11G16590, ORUFI02G00770, ORUFI12G04510, ORUFI02G13690, EPlORUG00000002317, ORUFI07G26800, ORUFI09G12870, ORUFI02G05920, ORUFI06G19930, ORUFI06G02260, ORUFI11G25250, ORUFI01G31770, ORUFI02G12360, ORUFI08G19160, ORUFI07G24160, ORUFI10G04110, ORUFI04G21140, ORUFI02G37370, ORUFI06G15810,
ORUFI11G19410, ORUFI06G03290, ORUFI04G17650, ORUFI07G19300, ORUFI02G05070, ORUFI05G28450, ORUFI09G16330, ORUFI01G27960, ORUFI04G31470, ORUFI01G25270, ORUFI11G25110, ORUFI05G08100, ORUFI02G27020, ORUFI03G40090, ORUFI04G11540, ORUFI11G03530, ORUFI02G30470, ORUFI01G14070, ORUFI06G14710, ORUFI04G20980, ORUFI04G18170, ORUFI01G05960, ORUFI05G00510, ORUFI03G34840, ORUFI04G29850,
ORUFI01G00270, ORUFI12G22050, ORUFI04G26030, ORUFI05G26110, ORUFI04G28030, ORUFI07G14900, ORUFI04G16550, ORUFI08G25780, ORUFI07G04800, ORUFI07G05330, ORUFI11G23250, ORUFI06G04530, ORUFI02G05660, ORUFI12G01690, ORUFI06G15140, ORUFI02G28590, ORUFI10G13190, ORUFI06G21490, ORUFI01G06730, ORUFI02G01960, ORUFI02G30290, ORUFI07G23630, ORUFI03G34650, ORUFI11G08440, ORUFI08G05560,
ORUFI01G45850, ORUFI12G06590, ORUFI01G48440, ORUFI03G03060, ORUFI03G05170, ORUFI12G20260, ORUFI04G10940, ORUFI04G17230, ORUFI09G20560, ORUFI10G03620, ORUFI01G04300, ORUFI06G10360, ORUFI03G34830, ORUFI10G06350, ORUFI10G09670, ORUFI02G37770, ORUFI02G04540, ORUFI02G02940, ORUFI05G18150, ORUFI12G16350, ORUFI01G36060, ORUFI03G35240, ORUFI12G15280, ORUFI02G21610, ORUFI02G30310,
ORUFI11G00500, ORUFI09G05540, ORUFI03G04830, ORUFI09G16860, ORUFI01G14450, ORUFI08G16620, ORUFI05G30140, ORUFI08G02310, ORUFI07G12410, ORUFI07G22190, ORUFI11G19900, ORUFI03G31630, ORUFI03G16820, ORUFI02G19230, ORUFI05G10640, ORUFI11G20920, ORUFI01G03140, ORUFI03G18550, ORUFI10G17090, ORUFI04G15790, ORUFI11G23660, ORUFI01G42820, ORUFI04G18000, ORUFI07G21510, ORUFI05G08220,
ORUFI02G36640, ORUFI10G14700, ORUFI07G12390, ORUFI02G21230, ORUFI08G14040, ORUFI06G08260, ORUFI04G20720, ORUFI02G27670, ORUFI04G13350, ORUFI11G17770, ORUFI02G17560, ORUFI05G25030, ORUFI12G09000, ORUFI01G13830, ORUFI04G22690, ORUFI06G23570, ORUFI07G16730, ORUFI01G11770, ORUFI05G14190, ORUFI07G05150, EPlORUG00000000403, ORUFI05G11530, ORUFI01G45770, ORUFI05G24050, ORUFI02G14310,
ORUFI03G25990, ORUFI09G18870, ORUFI05G05780, ORUFI07G27090, ORUFI03G21070, ORUFI07G27850, ORUFI01G06470, ORUFI02G21050, ORUFI05G24090, ORUFI08G11910, ORUFI08G09670, ORUFI04G26420, ORUFI01G46800, ORUFI01G48930, ORUFI12G20750, ORUFI05G25090, ORUFI02G08110, ORUFI01G11330, ORUFI12G19520, ORUFI01G45230, ORUFI02G25760, ORUFI12G00270, ORUFI11G00310, ORUFI09G00340, ORUFI07G05040,
ORUFI11G03470, ORUFI11G18900, ORUFI03G21830, ORUFI01G02220, ORUFI01G24540, ORUFI04G20520, ORUFI02G38290, ORUFI02G02930, ORUFI09G16540, ORUFI07G24910, ORUFI08G18330, ORUFI02G05600, ORUFI02G09090, ORUFI01G32330, ORUFI09G00780, ORUFI07G16770, ORUFI12G06180, ORUFI10G13350, ORUFI01G18540, ORUFI03G17390, ORUFI12G14470, ORUFI05G18810, ORUFI09G08450, ORUFI08G08880, ORUFI10G03110,
ORUFI07G05110, ORUFI02G05320, ORUFI07G04520, ORUFI04G23230, ORUFI09G04430, ORUFI07G28300, ORUFI02G36600, ORUFI06G29720, ORUFI02G24020, ORUFI07G20780, ORUFI02G15980, ORUFI08G17000, ORUFI10G01760, ORUFI01G27100, ORUFI04G09830, ORUFI02G09420, ORUFI05G13260, EPlORUG00000000311, ORUFI09G05090, ORUFI01G09190, EPlORUG00000002467, ORUFI11G13370, ORUFI03G37910, ORUFI06G21080, ORUFI10G14720,
ORUFI07G18350, ORUFI02G19560, ORUFI01G42710, ORUFI07G04680, ORUFI12G09060, ORUFI11G01300, ORUFI02G39120, ORUFI07G09750, ORUFI01G33180, ORUFI11G14520, ORUFI03G02230, ORUFI04G01580, ORUFI07G25050, ORUFI07G04980, ORUFI06G28480, ORUFI09G05700, ORUFI03G10930, ORUFI01G36530, ORUFI10G19650, ORUFI02G05460, ORUFI05G27890, ORUFI02G09770, ORUFI05G01200, ORUFI03G32100, ORUFI04G31200,
ORUFI01G26250, ORUFI05G07950, ORUFI10G16250, ORUFI05G30050, ORUFI04G15490, ORUFI01G04310, ORUFI06G07340, ORUFI03G28620, ORUFI05G01600, ORUFI10G03590, ORUFI04G10780, EPlORUG00000002525, ORUFI11G00420, ORUFI02G35310, ORUFI12G02880, ORUFI06G29390, ORUFI03G33100, ORUFI03G04520, ORUFI12G12280, ORUFI09G06640, ORUFI01G00850, ORUFI08G06510, ORUFI07G13170, ORUFI08G22500, ORUFI04G20490,
ORUFI12G06390, ORUFI06G10260, ORUFI01G48770, ORUFI03G17990, ORUFI06G30150, ORUFI09G01310, ORUFI11G14500, ORUFI02G34060, ORUFI12G21350, ORUFI04G05400, ORUFI12G12660, ORUFI02G04680, ORUFI11G23450, ORUFI12G19350, ORUFI07G04120, ORUFI01G37920, ORUFI03G30170, ORUFI08G03680, ORUFI07G11250, ORUFI01G47750, ORUFI11G04320, ORUFI09G02190, ORUFI03G25710, ORUFI08G19670, ORUFI12G18550,
ORUFI10G15370, ORUFI05G01810, ORUFI03G08490, ORUFI04G06150, ORUFI07G02130, ORUFI03G07830, ORUFI12G03560, ORUFI01G06150, ORUFI02G09330, ORUFI10G04430, ORUFI11G21540, ORUFI02G09600, ORUFI06G29280, ORUFI12G12580, ORUFI07G24760, ORUFI08G05470, ORUFI05G04040, ORUFI03G23060, ORUFI03G41750, ORUFI09G00090, ORUFI12G06960, ORUFI01G36330, ORUFI04G12440, ORUFI05G01390, ORUFI06G28140,
ORUFI05G29970, ORUFI01G04600, ORUFI09G19720, ORUFI07G27410, ORUFI03G33640, ORUFI08G16310, ORUFI12G14110, ORUFI09G14310, ORUFI07G26010, ORUFI04G01260, ORUFI06G23920, ORUFI05G13510, ORUFI08G22510, ORUFI07G13050, ORUFI05G19410, ORUFI10G13220, ORUFI03G05000, ORUFI08G21840, ORUFI10G16910, ORUFI09G22110, ORUFI01G06450, ORUFI10G16480, ORUFI03G22920, ORUFI02G10520, ORUFI08G24340,
ORUFI11G09030, ORUFI11G21480, ORUFI04G12880, ORUFI06G28440, ORUFI02G20310, ORUFI04G01770, ORUFI10G08540, EPlORUG00000002382, ORUFI12G18480, ORUFI12G03550, ORUFI01G38330, ORUFI09G19880, ORUFI10G10980, ORUFI12G01530, ORUFI07G19810, ORUFI07G15270, ORUFI05G15280, EPlORUG00000001066, ORUFI11G12990, ORUFI02G16190, ORUFI11G06990, ORUFI02G22840, ORUFI04G11490, ORUFI04G04600, ORUFI09G17510,
ORUFI07G08810, ORUFI01G30250, ORUFI09G17470, ORUFI01G01010, ORUFI09G09010, ORUFI09G11090, ORUFI06G00850, ORUFI10G04050, ORUFI03G01460, ORUFI10G01130, ORUFI10G02400, ORUFI09G14100, ORUFI10G05870, ORUFI04G15860, ORUFI12G16570, ORUFI03G35030, ORUFI05G06880, ORUFI01G04060, ORUFI11G02920, ORUFI01G44610, ORUFI03G33490, ORUFI08G13110, ORUFI05G21070, ORUFI12G10660, ORUFI06G04770,
ORUFI01G04030, ORUFI06G25860, ORUFI11G17610, ORUFI11G14560, ORUFI06G01650, ORUFI05G05320, ORUFI03G43510, ORUFI03G04670, ORUFI05G12680, ORUFI09G06030, ORUFI07G19980, ORUFI03G05860, ORUFI06G01980, EPlORUG00000002777, ORUFI01G05720, ORUFI11G08700, ORUFI05G04860, ORUFI07G24400, ORUFI06G08040, ORUFI05G26550, ORUFI03G33020, ORUFI06G26620, ORUFI03G36410, ORUFI08G11050, ORUFI11G14450,
ORUFI06G04750, ORUFI05G15570, ORUFI04G05380, ORUFI02G05860, ORUFI12G08650, ORUFI07G17740, ORUFI12G04940, ORUFI01G02950, ORUFI02G21000, ORUFI02G21310, ORUFI04G05890, ORUFI09G16470, ORUFI09G10080, ORUFI11G19720, ORUFI10G05390, ORUFI09G21920, ORUFI11G23130, ORUFI05G26210, ORUFI02G11870, ORUFI03G31570, ORUFI04G32020, ORUFI02G25330, ORUFI02G29990, ORUFI05G21470, ORUFI05G28660,
ORUFI08G02910, ORUFI10G13260, ORUFI03G12270, ORUFI01G00870, ORUFI08G09280, ORUFI12G03220, ORUFI05G17010, ORUFI11G15100, ORUFI01G38810, ORUFI08G11550, ORUFI02G35890, ORUFI06G05630, ORUFI09G11850, ORUFI03G36460, ORUFI07G15400, ORUFI06G13400, ORUFI05G05720, ORUFI01G06530, ORUFI04G13650, ORUFI01G48110, ORUFI08G24570, ORUFI01G35220, ORUFI01G39020, ORUFI05G25770, ORUFI06G07660,
ORUFI10G08040, ORUFI03G25160, ORUFI08G20290, ORUFI03G05330, ORUFI10G20190, ORUFI06G29800, ORUFI10G19730, ORUFI07G18170, ORUFI10G19740, ORUFI06G18920, ORUFI03G01800, ORUFI12G06630, ORUFI03G28850, ORUFI04G22370, ORUFI06G06360, ORUFI01G06400, ORUFI01G21740, ORUFI02G00790, ORUFI05G03060, ORUFI07G19320, ORUFI12G21930, ORUFI11G22790, ORUFI03G28780, ORUFI11G20230, ORUFI03G27420,
ORUFI03G05610, ORUFI10G18380, ORUFI08G02980, ORUFI03G23510, ORUFI02G22010, ORUFI05G02310, ORUFI05G15500, ORUFI05G20600, EPlORUG00000000711, ORUFI01G43130, ORUFI01G14860, ORUFI01G30000, ORUFI02G37820, ORUFI06G02390, ORUFI03G18930, ORUFI01G06820, ORUFI08G06740, ORUFI04G13390, ORUFI11G09640, ORUFI11G08100, ORUFI06G01080, ORUFI01G13540, ORUFI04G00590, ORUFI06G07400, ORUFI07G07170,
ORUFI01G44930, ORUFI08G17340, ORUFI01G08320, ORUFI01G12950, ORUFI11G17140, ORUFI07G07100, ORUFI02G12180, ORUFI01G34450, ORUFI02G19340, ORUFI06G06530, ORUFI02G16730, ORUFI01G37910, ORUFI03G17120, ORUFI10G08400, ORUFI01G22620, ORUFI12G09560, ORUFI08G17280, ORUFI01G14080, ORUFI11G09670, ORUFI05G00870, ORUFI01G08440, ORUFI08G23720, ORUFI06G03720, ORUFI01G25740, ORUFI03G30210,
ORUFI10G19990, ORUFI07G12670, ORUFI02G25720, ORUFI12G20290, ORUFI12G03180, ORUFI02G23580, ORUFI07G07940, ORUFI03G10190, ORUFI09G10060, ORUFI03G24230, ORUFI08G17500, ORUFI06G08380, ORUFI06G01660, ORUFI12G16080, ORUFI02G00740, ORUFI12G21000, ORUFI08G14660, ORUFI06G07520, ORUFI09G16670, ORUFI02G00030, ORUFI02G29220, ORUFI05G08710, ORUFI04G02850, ORUFI02G32710, ORUFI03G04570,
ORUFI07G22610, ORUFI08G04780, ORUFI06G06410, ORUFI02G09310, ORUFI03G20310, ORUFI06G16380, ORUFI02G02200, ORUFI10G10770, ORUFI10G03740, ORUFI05G08150, ORUFI04G21170, ORUFI05G27000, ORUFI05G21510, ORUFI12G03670, ORUFI04G24800, ORUFI02G25210, ORUFI06G26670, ORUFI06G23620, ORUFI08G15890, ORUFI03G40620, ORUFI08G17770, ORUFI11G24970, ORUFI07G02640, ORUFI03G29420, ORUFI04G00580,
ORUFI06G18390, ORUFI05G12770, ORUFI01G21860, ORUFI08G17580, ORUFI01G11500, ORUFI09G02430, ORUFI03G13370, ORUFI04G26700, ORUFI08G25260, ORUFI10G10460, ORUFI06G25830, ORUFI11G08620, ORUFI03G06070, ORUFI09G09080, ORUFI03G16490, ORUFI04G18420, ORUFI11G17980, ORUFI01G23870, ORUFI03G11760, ORUFI11G03740, ORUFI03G38780, EPlORUG00000002698, ORUFI11G14740, ORUFI11G04000, ORUFI03G11790,
ORUFI01G10800, ORUFI07G00990, ORUFI05G22360, ORUFI09G04720, ORUFI01G02710, ORUFI12G17460, ORUFI03G25390, ORUFI03G28280, ORUFI07G11110, ORUFI03G39360, ORUFI09G18010, ORUFI11G02430, ORUFI03G36180, ORUFI12G20250, ORUFI05G14620, ORUFI12G06040, EPlORUG00000000315, ORUFI03G16360, ORUFI08G23880, ORUFI07G03100, ORUFI07G27480, ORUFI01G37400, ORUFI03G33290, ORUFI07G19850, ORUFI08G20460,
ORUFI02G02810, ORUFI05G01340, ORUFI01G01580, ORUFI03G43170, EPlORUG00000000885, EPlORUG00000000307, ORUFI06G09600, ORUFI11G04400, EPlORUG00000000328, ORUFI02G09940, ORUFI07G23660, ORUFI04G22460, ORUFI12G17830, ORUFI10G02900, ORUFI08G20860, ORUFI05G05860, ORUFI01G15860, ORUFI05G15040, ORUFI08G21140, ORUFI02G29460, ORUFI02G08960, ORUFI01G06810, ORUFI03G24610, ORUFI12G01230, ORUFI02G34770,
ORUFI07G15580, ORUFI08G20520, ORUFI02G20940, ORUFI09G14720, ORUFI02G22240, ORUFI06G07600, ORUFI05G14600, ORUFI02G09040, ORUFI08G02150, ORUFI09G10870, ORUFI09G16780, ORUFI07G21150, ORUFI03G28660, ORUFI09G02270, ORUFI07G22080, ORUFI12G19730, ORUFI10G20350, ORUFI03G35740, ORUFI01G22390, ORUFI11G02810, ORUFI08G08380, ORUFI01G28170, ORUFI03G37210, ORUFI06G10650, ORUFI12G21690,
ORUFI03G08900, ORUFI03G05050, ORUFI03G37360, ORUFI03G08600, ORUFI01G27740, ORUFI11G08380, ORUFI10G16740, ORUFI01G34150, ORUFI12G01880, ORUFI06G19120, ORUFI05G12730, ORUFI04G31720, ORUFI08G24950, ORUFI02G12450, ORUFI02G32180, ORUFI01G20250, ORUFI07G28000, ORUFI02G23950, ORUFI03G42050, ORUFI07G02190, ORUFI09G13870, ORUFI02G35340, ORUFI03G17910, ORUFI01G25940, ORUFI01G49190,
ORUFI08G19920, ORUFI05G29340, ORUFI04G26820, ORUFI01G47890, ORUFI06G11760, ORUFI07G13850, ORUFI03G37580, ORUFI07G01490, ORUFI09G05020, ORUFI07G16960, ORUFI07G18230, ORUFI03G20120, ORUFI04G07470, ORUFI05G06310, ORUFI01G00960, ORUFI07G24610, ORUFI11G06420, ORUFI03G42940, ORUFI01G43400, ORUFI04G27620, ORUFI10G18240, ORUFI05G24670, ORUFI11G05070, ORUFI06G20290, ORUFI01G32380,
ORUFI12G12560, ORUFI11G04740, ORUFI07G25970, ORUFI12G14490, ORUFI03G30770, ORUFI11G02210, ORUFI03G24690, ORUFI01G07640, ORUFI11G21190, ORUFI04G28830, ORUFI04G31130, ORUFI02G21670, ORUFI03G43230, ORUFI02G13670, ORUFI07G11530, ORUFI11G03930, ORUFI04G32470, ORUFI12G21700, ORUFI11G01570, ORUFI07G22760, ORUFI01G03100, ORUFI03G19040, ORUFI04G25510, ORUFI08G22220, ORUFI12G17260,
ORUFI03G25170, ORUFI04G02880, ORUFI09G16020, ORUFI03G41930, ORUFI02G31600, ORUFI06G14540, ORUFI08G19680, ORUFI03G37970, ORUFI07G25060, ORUFI01G40470, ORUFI06G20080, ORUFI08G03550, ORUFI09G19920, ORUFI02G37470, ORUFI03G14870, ORUFI03G42930, ORUFI12G20900, ORUFI01G15010, ORUFI02G10080, ORUFI08G18140, ORUFI02G06980, ORUFI12G12290, ORUFI05G12330, ORUFI01G36010, ORUFI08G08130,
ORUFI10G12670, ORUFI05G10490, ORUFI06G29770, ORUFI04G24830, ORUFI01G29900, ORUFI12G15910, ORUFI12G03200, ORUFI12G22070, ORUFI03G26880, ORUFI02G17090, ORUFI03G42180, ORUFI06G09480, ORUFI11G18960, ORUFI10G00230, ORUFI07G07140, ORUFI02G32560, ORUFI12G14380, ORUFI05G03000, ORUFI07G03110, ORUFI03G17160, ORUFI03G13260, ORUFI01G45210, ORUFI11G25230, ORUFI08G06030, ORUFI05G27450,
ORUFI08G14890, ORUFI07G26600, ORUFI02G06650, ORUFI03G24190, ORUFI01G09360, ORUFI12G13410, ORUFI01G09070, ORUFI07G22940, EPlORUG00000000312, ORUFI04G04640, ORUFI09G01710, ORUFI10G18170, ORUFI01G39290, ORUFI06G05710, ORUFI12G21370, ORUFI05G05370, ORUFI03G35380, ORUFI08G16860, ORUFI12G16980, ORUFI01G42300, ORUFI05G08980, ORUFI01G33600, ORUFI02G00150, ORUFI06G26550, ORUFI06G16320,
ORUFI12G21020, ORUFI06G13950, ORUFI07G14890, ORUFI12G15000, ORUFI04G28300, ORUFI01G45820, ORUFI03G26180, ORUFI06G18160, ORUFI04G31560, ORUFI07G23170, ORUFI03G34980, ORUFI09G15000, ORUFI12G19650, ORUFI01G22930, ORUFI03G08460, ORUFI01G22250, ORUFI07G24490, ORUFI01G28380, ORUFI05G29520, ORUFI03G23010, ORUFI02G01090, ORUFI05G11350, ORUFI01G17710, ORUFI11G17060, ORUFI08G02950,
ORUFI10G17800, ORUFI11G01000, ORUFI05G15790, ORUFI05G02740, ORUFI08G02430, ORUFI01G22300, ORUFI03G29630, ORUFI04G15230, ORUFI07G26840, ORUFI05G15390, ORUFI04G11990, ORUFI03G25910, ORUFI07G18630, ORUFI05G29410, EPlORUG00000000331, EPlORUG00000002481, ORUFI11G19230, ORUFI07G15940, ORUFI01G25430, ORUFI09G00290, ORUFI10G07280, ORUFI04G29680, EPlORUG00000000396, ORUFI01G11090, ORUFI06G26560,
ORUFI10G18540, ORUFI02G40160, ORUFI07G22500, ORUFI04G31250, ORUFI10G17560, ORUFI05G11250, ORUFI01G16670, ORUFI05G12300, ORUFI02G18880, ORUFI01G30420, ORUFI05G03920, ORUFI10G14580, ORUFI01G29620, ORUFI03G11960, ORUFI05G04240, ORUFI07G12340, ORUFI03G16840, ORUFI11G25630, ORUFI01G12030, ORUFI02G32780, ORUFI12G18210, ORUFI02G06340, ORUFI08G11810, ORUFI06G20910, EPlORUG00000000941,
ORUFI11G08450, ORUFI04G19870, ORUFI11G03770, ORUFI07G07870, ORUFI07G26680, ORUFI02G18940, ORUFI11G10260, ORUFI05G11090, ORUFI10G12620, ORUFI09G11690, ORUFI11G07190, ORUFI03G32010, ORUFI07G01580, ORUFI10G14180, ORUFI11G09330, ORUFI05G19240, ORUFI01G34380, ORUFI07G03300, ORUFI07G10260, ORUFI11G15930, ORUFI04G10920, ORUFI10G08920, ORUFI05G10990, ORUFI04G17180, ORUFI05G05710,
ORUFI07G07780, ORUFI08G02710, ORUFI07G22900, EPlORUG00000001771, ORUFI03G38650, ORUFI04G05110, ORUFI12G07630, ORUFI01G44800, ORUFI07G22960, ORUFI03G17510, ORUFI10G17300, ORUFI06G12100, ORUFI03G37080, ORUFI05G28000, ORUFI10G14230, ORUFI04G15320, ORUFI01G14530, ORUFI06G02290, ORUFI08G20780, ORUFI03G17080, ORUFI08G16690, ORUFI01G08090, ORUFI09G14520, ORUFI04G03460, ORUFI05G06690,
ORUFI03G26660, ORUFI06G19680, ORUFI06G04880, ORUFI05G08640, ORUFI01G45720, ORUFI02G26350, ORUFI04G21940, ORUFI04G01880, ORUFI01G14400, ORUFI11G05510, ORUFI08G04680, ORUFI06G18760, ORUFI11G06900, ORUFI10G00120, ORUFI07G19120, ORUFI05G26950, ORUFI06G00540, ORUFI04G26510, ORUFI08G09870, ORUFI03G14980, ORUFI01G18120, ORUFI11G16270, ORUFI06G03150, ORUFI12G19270, ORUFI06G19620,
ORUFI05G16590, ORUFI04G02690, EPlORUG00000001279, ORUFI08G08290, ORUFI07G20070, ORUFI02G17200, ORUFI01G43950, ORUFI01G43930, ORUFI02G04700, ORUFI05G22010, ORUFI11G05260, ORUFI02G29540, ORUFI10G18470, ORUFI05G03330, ORUFI06G17280, ORUFI04G26640, ORUFI02G09530, ORUFI02G09700, ORUFI09G14400, ORUFI01G02640, ORUFI08G15590, ORUFI04G13400, ORUFI03G11170, ORUFI03G05920, ORUFI11G16100,
ORUFI05G08730, ORUFI08G17810, ORUFI02G20550, ORUFI04G09540, ORUFI04G15910, ORUFI04G04710, ORUFI09G04210, ORUFI01G19020, ORUFI02G11630, ORUFI08G18460, ORUFI01G02360, ORUFI12G20880, ORUFI06G26900, ORUFI11G16940, ORUFI02G10660, ORUFI10G12870, ORUFI01G08470, ORUFI02G25360, ORUFI10G07710, ORUFI09G03660, ORUFI03G36910, ORUFI06G05990, ORUFI08G07490, ORUFI11G03610, ORUFI09G16130,
ORUFI12G20580, ORUFI12G17540, ORUFI07G24980, ORUFI05G13740, ORUFI06G09920, ORUFI03G06870, ORUFI11G03650, ORUFI04G29820, ORUFI01G13250, ORUFI12G00730, ORUFI07G23250, ORUFI07G10670, ORUFI03G21120, ORUFI02G24600, ORUFI08G06650, ORUFI01G05070, ORUFI09G12170, ORUFI01G21300, ORUFI10G08870, ORUFI11G21320, ORUFI05G14780, ORUFI03G07770, ORUFI05G08600, ORUFI08G02790, ORUFI01G35390,
ORUFI03G39280, ORUFI02G01930, ORUFI03G41570, ORUFI11G20060, ORUFI07G13030, ORUFI01G45190, ORUFI11G00570, ORUFI08G05510, ORUFI10G19120, ORUFI05G05610, ORUFI01G46000, ORUFI01G22860, ORUFI03G14960, ORUFI01G22070, ORUFI11G23110, ORUFI02G35260, ORUFI09G12050, ORUFI01G14440, ORUFI04G24280, ORUFI01G45460, EPlORUG00000000904, ORUFI12G20460, ORUFI08G01380, ORUFI05G15300, ORUFI07G03810,
ORUFI01G37850, EPlORUG00000000441, ORUFI02G32630, ORUFI05G03660, ORUFI01G42290, ORUFI09G18040, ORUFI08G00600, ORUFI07G09700, ORUFI03G38770, ORUFI01G49140, ORUFI04G13960, ORUFI01G11160, ORUFI07G08350, ORUFI04G32240, ORUFI03G18770, ORUFI10G09610, ORUFI01G10410, ORUFI12G16400, ORUFI11G00270, ORUFI01G29330, ORUFI01G01420, ORUFI12G08200, ORUFI11G15240, ORUFI01G10770, ORUFI06G29790,
ORUFI12G18860, ORUFI01G37900, ORUFI09G07340, ORUFI11G18770, ORUFI08G19630, ORUFI09G20480, ORUFI03G28950, ORUFI06G04980, ORUFI08G10740, ORUFI10G18050, ORUFI09G06480, ORUFI03G06020, ORUFI09G13400, ORUFI05G27170, ORUFI06G17840, ORUFI02G00440, ORUFI01G01820, ORUFI09G14710, ORUFI05G20560, ORUFI06G07230, ORUFI04G08980, ORUFI06G29730, ORUFI03G25320, ORUFI03G32820, ORUFI03G32590,
ORUFI04G20360, ORUFI03G38980, ORUFI10G01030, ORUFI05G28360, ORUFI01G09170, ORUFI05G14430, ORUFI02G39290, ORUFI05G04170, ORUFI02G03210, ORUFI02G39510, ORUFI12G16410, ORUFI02G28000, ORUFI02G19360, EPlORUG00000002436, ORUFI06G20130, ORUFI03G22730, ORUFI05G18460, ORUFI06G22950, ORUFI11G05190, EPlORUG00000001577, ORUFI01G09660, ORUFI04G00240, ORUFI02G08830, ORUFI03G30000, ORUFI02G10110,
ORUFI03G02850, ORUFI05G17050, ORUFI02G35490, ORUFI02G04120, ORUFI07G19390, ORUFI12G10870, ORUFI03G19270, ORUFI09G10770, ORUFI01G07050, ORUFI12G03420, ORUFI04G19980, ORUFI02G37910, ORUFI09G02800, ORUFI03G19500, ORUFI09G06020, ORUFI05G06840, ORUFI01G12810, ORUFI01G37670, ORUFI06G27920, ORUFI04G24240, ORUFI09G12980, ORUFI07G16370, ORUFI02G24770, ORUFI02G23720, ORUFI02G16290,
ORUFI07G19030, ORUFI06G14250, ORUFI06G14680, ORUFI05G05510, ORUFI07G14840, ORUFI11G02820, ORUFI02G31540, ORUFI06G17200, ORUFI06G03680, ORUFI06G01160, ORUFI12G11060, ORUFI03G00870, ORUFI02G25310, ORUFI01G17500, ORUFI03G00970, ORUFI11G22040, ORUFI10G09090, ORUFI05G20320, ORUFI04G14880, ORUFI08G20600, ORUFI02G00340, ORUFI12G08050, ORUFI09G05330, ORUFI05G18560, ORUFI05G15350

Regulon: ORUFI01G39050 targets
